Tetrahydrofolate biosynthesis in Citrifermentans bremense

Class: Cofactor biosynthesis. Proteins placed by automatic annotation (unreviewed entries).

Sub-pathway: 7,8-dihydrofolate from 2-amino-4-hydroxy-6-hydroxymethyl-7,8-dihydropteridine diphosphate and 4-aminobenzoate
Step 1 of 2: dihydropteroate synthase (EC 2.5.1.15). Genes: GEOBRER4_n1689 (A0A6S6M685)
  (7,8-dihydropterin-6-yl)methyl diphosphate + 4-aminobenzoate = 7,8-dihydropteroate + diphosphate [RHEA:19949]
Step 2 of 2: tetrahydrofolate synthase (EC 6.3.2.17); dihydrofolate synthase (EC 6.3.2.12). Genes: GEOBRER4_n0894 (A0A6S6M380)
  (6S)-5,6,7,8-tetrahydrofolyl-(gamma-L-Glu)(n) + L-glutamate + ATP = (6S)-5,6,7,8-tetrahydrofolyl-(gamma-L-Glu)(n+1) + ADP + phosphate + H(+) [RHEA:10580]
  7,8-dihydropteroate + L-glutamate + ATP = 7,8-dihydrofolate + ADP + phosphate + H(+) [RHEA:23584]
  10-formyltetrahydrofolyl-(gamma-L-Glu)(n) + L-glutamate + ATP = 10-formyltetrahydrofolyl-(gamma-L-Glu)(n+1) + ADP + phosphate + H(+) [RHEA:51904]
  (6R)-5,10-methylenetetrahydrofolyl-(gamma-L-Glu)(n) + L-glutamate + ATP = (6R)-5,10-methylenetetrahydrofolyl-(gamma-L-Glu)(n+1) + ADP + phosphate + H(+) [RHEA:51912]

Not placed at a step:
Other members. Genes: GEOBRER4_n1482 (A0A6S6LYM0), GEOBRER4_n0637 (A0A6S6M2L3)
